One subsystem of EMBL GEMs Mucilaginibacter pineti 47C3B, a genome-scale metabolic model of Mucilaginibacter pineti 47C3B: 6 reactions and 2 genes.
The model file names no subsystems; reactions are grouped by the subsystem or pathway that their identifiers have in BiGG, VMH, KEGG or MetaCyc, so a group may be only a fragment of its pathway.

reaction | equation | compartment | EC | gene rule | PMID
Alpha-glucuronidase, de-branching xylan | H2O + Xylan (4 backbone units, 1 glcur side chain) ⇌ D-Glucuronate + Xylotetraose | cytosol | - | - | -
Exo-xylosidase | 3 H2O + Xylotetraose ⇌ 4 D-Xylose | cytosol | - | WP_091155139.1 | -
Exo-xylosidase | 2 H2O + Xylotriose ⇌ 3 D-Xylose | cytosol | - | WP_091155139.1 | -
Exo-xylosidase | H2O + Xylobiose ⇌ 2 D-Xylose | cytosol | - | WP_091155139.1 | -
Xylanase (endo-acting) (extracellular) | H2O + Xylan (12 backbone units, 3 glcur side chain) → Xylan (4 backbone units, 1 glcur side chain) + Xylan (8 backbone units, 2 glcur side chain) | extracellular space | - | WP_091148004.1 | -
Xylanase (endo-acting) (extracellular) | H2O + Xylan (8 backbone units, 2 glcur side chain) → 2 Xylan (4 backbone units, 1 glcur side chain) | extracellular space | - | WP_091148004.1 | -

Subsystem: Xylan Metabolism